# Benzoate degradation - Fibrobacter succinogenes
KEGG pathway fsu00362
Organism: Fibrobacter succinogenes (Prokaryotes > Bacteria > Fibrobacterota > Fibrobacter)
Genes are placed on KEGG's reference pathway by orthology. The organism may not use every step.
Class: Metabolism > Xenobiotics biodegradation and metabolism

Reactions
  2-Oxo-2,3-dihydrofuran-5-acetate => 3-Oxoadipate. 2-Oxo-2,3-dihydrofuran-5-acetate + H2O <=> 3-Oxoadipate (R02991, EC 3.1.1.24). Catalysed by 3-oxoadipate enol-lactonase: Fisuc_1824.
  4-Hydroxy-2-oxopentanoate => Acetaldehyde + Pyruvate. Acetaldehyde + Pyruvate <=> 4-Hydroxy-2-oxopentanoate (R00750, EC 4.1.3.39). Catalysed by 4-hydroxy 2-oxovalerate aldolase: Fisuc_2032.
  2-Carboxy-2,5-dihydro-5-oxofuran-2-acetate <=> 2-Oxo-2,3-dihydrofuran-5-acetate. 2-Carboxy-2,5-dihydro-5-oxofuran-2-acetate <=> 2-Oxo-2,3-dihydrofuran-5-acetate + CO2 (R03470, EC 4.1.1.44). Catalysed by 4-carboxymuconolactone decarboxylase: Fisuc_1694.
  Glutaconyl-1-CoA => Crotonoyl-CoA. Glutaconyl-1-CoA <=> Crotonoyl-CoA + CO2 (R03028, EC 1.3.8.6, 7.2.4.5). Catalysed by carboxybiotin decarboxylase: Fisuc_1599; glutaconyl-CoA/methylmalonyl-CoA decarboxylase subunit gamma: Fisuc_1598.
